Organism: Avicennia marina
Source: MapMan bin assignment (PLAZA 5.0)

Genes assigned to this bin (1):
- MSTRG.10888

MapMan bin: Protein modification > glycosylation > N-linked glycosylation > complex N-glycan maturation > class-I alpha-mannosidase I
Identifier: 18.1.1.6.3
Parent bin: Protein modification > glycosylation > N-linked glycosylation > complex N-glycan maturation
